Pathway: Drug metabolism - cytochrome P450 - Anopheles arabiensis
KEGG pathway aara00982
Organism: Anopheles arabiensis (Eukaryotes > Animals > Insects > Diptera)
Derived from the reference map by orthology, which does not show that the pathway is active here.
Class: Metabolism > Xenobiotics biodegradation and metabolism

Reactions:
- Morphine (BAN) => Morphine-3-glucuronide. Morphine + UDP-glucuronate <=> Morphine-3-glucuronide + UDP (R08262, EC 2.4.1.17). Catalysed by glucuronosyltransferase: 120895949, 120896370, 120896379, 120896384, 120897183, 120897249, 120897512, 120897513, 120898653, 120899766, 120900873, 120901456, 120901457, 120903649, 120904116, 120904975, 120908807.
- Morphine (BAN) => Morphine-6-glucuronide. Morphine + UDP-glucuronate <=> Morphine-6-glucuronide + UDP (R08263, EC 2.4.1.17). Catalysed by glucuronosyltransferase: 120895949, 120896370, 120896379, 120896384, 120897183, 120897249, 120897512, 120897513, 120898653, 120899766, 120900873, 120901456, 120901457, 120903649, 120904116, 120904975, 120908807.
- Codeine (USP) => Codeine-6-glucuronide. UDP-glucuronate + Codeine <=> UDP + Codeine-6-glucuronide (R08261, EC 2.4.1.17). Catalysed by glucuronosyltransferase: 120895949, 120896370, 120896379, 120896384, 120897183, 120897249, 120897512, 120897513, 120898653, 120899766, 120900873, 120901456, 120901457, 120903649, 120904116, 120904975, 120908807.
- Aldophosphamide => 4-Glutathionyl cyclophosphamide. Aldophosphamide + Glutathione <=> 4-Glutathionyl cyclophosphamide + H2O (R08280, EC 2.5.1.18). Catalysed by glutathione S-transferase: 120893653, 120894586, 120894659, 120895222, 120895764, 120895765, GstD11 (120896443), 120896818, 120899586, 120900431, 120900432, 120900433, 120900434, 120900435, 120900436, 120900438, 120900439, 120900440, 120900441, 120900442, 120900443, 120902312, 120903466, GstT3 (120905647), 120905813, 120905814, 120905839, gfzf (120906346), 120907631, 120908427, 120908434, 120908851; prostaglandin-H2 D-isomerase / glutathione transferase: GstS1 (120901071).
- Aldophosphamide => Alcophosphamide. Aldophosphamide + NADH + H+ <=> Alcophosphamide + NAD+ (R08281, EC 1.1.1.1). Catalysed by S-(hydroxymethyl)glutathione dehydrogenase / alcohol dehydrogenase: Fdh (120902606).
- Aldophosphamide => Carboxyphosphamide. Aldophosphamide + NAD+ + H2O <=> Carboxyphosphamide + NADH + H+ (R08282, EC 1.2.1.5). Catalysed by aldehyde dehydrogenase (NAD(P)+): Aldh-III (120908876).
- Aldophosphamide => Carboxyphosphamide. Aldophosphamide + NADP+ + H2O <=> Carboxyphosphamide + NADPH + H+ (R08283, EC 1.2.1.5). Catalysed by aldehyde dehydrogenase (NAD(P)+): Aldh-III.
- 2-Phenyl-1,3-propanediol monocarbamate => 3-Carbamoyl-2-phenylpropionaldehyde. 2-Phenyl-1,3-propanediol monocarbamate + NAD+ <=> 3-Carbamoyl-2-phenylpropionaldehyde + NADH + H+ (R08306, EC 1.1.1.1). Catalysed by S-(hydroxymethyl)glutathione dehydrogenase / alcohol dehydrogenase: Fdh.
- 3-Carbamoyl-2-phenylpropionaldehyde => 3-Carbamoyl-2-phenylpropionic acid. 3-Carbamoyl-2-phenylpropionaldehyde + NAD+ + H2O <=> 3-Carbamoyl-2-phenylpropionic acid + NADH + H+ (R08307, EC 1.2.1.5). Catalysed by aldehyde dehydrogenase (NAD(P)+): Aldh-III.
- 4-Hydroxy-5-phenyltetrahydro-1,3-oxazin-2-one => 5-Phenyl-1,3-oxazinane-2,4-dione. 4-Hydroxy-5-phenyltetrahydro-1,3-oxazin-2-one + NAD+ <=> 5-Phenyl-1,3-oxazinane-2,4-dione + NADH + H+ (R08310, EC 1.1.1.1). Catalysed by S-(hydroxymethyl)glutathione dehydrogenase / alcohol dehydrogenase: Fdh.
- Didemethylcitalopram => Citalopram aldehyde. Didemethylcitalopram + H2O + Oxygen <=> Citalopram aldehyde + Ammonia + Hydrogen peroxide (R08348, EC 1.4.3.4). Catalysed by monoamine oxidase: shps (120902590).
- Demethylcitalopram => Citalopram aldehyde. Demethylcitalopram + Oxygen + H2O <=> Citalopram aldehyde + Methylamine + Hydrogen peroxide (R08347, EC 1.4.3.4). Catalysed by monoamine oxidase: shps.
- Citalopram (USP/INN) => Citalopram aldehyde. Citalopram + Oxygen + H2O <=> Citalopram aldehyde + Dimethylamine + Hydrogen peroxide (R08346, EC 1.4.3.4). Catalysed by monoamine oxidase: shps.

Compounds on the reference map, across all species:
Acrolein; Morphine; Hydroxytamoxifen; Codeine; Chloroacetaldehyde; Carbamazepine; Ifosfamide; Lidocaine; Tamoxifen; Methadone; Valproic acid; Oxcarbazepine; 10-Hydroxycarbazepine; Dihydroxycarbazepine; Carbamazepine-10,11-epoxide; Felbamate; Citalopram; 4-Hydroxycyclophosphamide; 4-Ketocyclophosphamide; Aldophosphamide; Carboxyphosphamide; Phosphoramide mustard; Cyclophosphamide; Levomethadyl acetate; 2,6-Dimethylaniline; 4-Glutathionyl cyclophosphamide; Normorphine; alpha-Hydroxytamoxifen; Tamoxifen N-oxide; N-Desmethyltamoxifen; Endoxifen; N,N-Didesmethyltamoxifen; alpha-Hydroxy-N-desmethyltamoxifen; Dechloroethylcyclophosphamide; Alcophosphamide; Nornitrogen mustard; 4-Hydroxyifosfamide; 4-Ketoifosfamide; 2-Dechloroethylifosfamide; Aldoifosfamide; Carboxyifosfamide; Alcoifosfamide; Isophosphoramide mustard; 3-Hydroxylidocaine; Monoethylglycinexylidide; Glycinexylidide; 4-Hydroxy-2,6-dimethylaniline; 2-Amino-3-methylbenzoate; 3-Hydroxymonoethylglycinexylidide; Norcodeine; Codeine-6-glucuronide; Morphine-6-glucuronide; 2-Hydroxyfelbamate; p-Hydroxyfelbamate; 2-Phenyl-1,3-propanediol monocarbamate; 3-Carbamoyl-2-phenylpropionaldehyde; 3-Carbamoyl-2-phenylpropionic acid; Atropaldehyde; 4-Hydroxy-5-phenyltetrahydro-1,3-oxazin-2-one; 5-Phenyl-1,3-oxazinane-2,4-dione; 2-Hydroxycarbamazepine; 3-Hydroxycarbamazepine; 2,3-Dihydroxycarbamazepine; 2-Hydroxyiminostilbene; 2H-Dibenz[b,f]azepin-2-one; Carbamazepine-o-quinone; Citalopram N-oxide; Demethylcitalopram; Didemethylcitalopram; Citalopram propionic acid; Citalopram aldehyde; Morphine-3-glucuronide; 2-n-Propyl-4-pentenoic acid; 4-Hydroxyvalproic acid; 5-Hydroxyvalproic acid; 3-Hydroxyvalproic acid; 3-Oxovalproic acid; 2-n-Propyl-2-pentenoic acid; 2-n-Propyl-3-pentenoic acid; 2-n-Propyl-4-oxopentanoic acid; 2-Propyl-2,4-pentadienoic acid; 2-Propylsuccinic acid; 2-Propylglutaric acid; 2-Ethylidene-1,5-dimethyl-3,3-diphenylpyrrolidine; 2-Ethyl-5-methyl-3,3-diphenyl-1-pyrroline; L-alpha-Acetyl-N-normethadol; L-alpha-Acetyl-N,N-dinormethadol
